Organism: Utricularia gibba
Source: PlantRegMap
Method: promoter scan with the factor's binding motif, no further support

Genes with the motif in their promoter (566):
ctg11214.g26713, ctg11615.g26754, ctg13091.g26891, ctg13595.g26935, ctg18802.g27297, ctg22458.g27479, ctg23600.g27518, ctg23732.g27527, ctg24360.g27556, ctg24949.g27581, ctg53088.g28344, Scf00001.g210, Scf00001.g300, Scf00001.g301, Scf00001.g371, Scf00001.g68, Scf00002.g444, Scf00002.g479, Scf00002.g510, Scf00002.g552, Scf00003.g605, Scf00003.g635, Scf00003.g707, Scf00003.g708, Scf00003.g741,
Scf00004.g791, Scf00004.g793, Scf00004.g920, Scf00004.g921, Scf00005.g1009, Scf00005.g1040, Scf00005.g938, Scf00005.g977, Scf00005.g985, Scf00006.g1094, Scf00006.g1110, Scf00006.g1134, Scf00006.g1168, Scf00007.g1256, Scf00007.g1273, Scf00008.g1392, Scf00010.g1598, Scf00010.g1599, Scf00010.g1613, Scf00010.g1617, Scf00010.g1634, Scf00011.g1792, Scf00011.g1804, Scf00011.g1818, Scf00013.g1942,
Scf00013.g1964, Scf00013.g2016, Scf00013.g2035, Scf00014.g2099, Scf00014.g2100, Scf00014.g2136, Scf00015.g2278, Scf00016.g2329, Scf00016.g2361, Scf00017.g2458, Scf00017.g2459, Scf00018.g2525, Scf00018.g2617, Scf00018.g2618, Scf00018.g2635, Scf00019.g2656, Scf00019.g2668, Scf00019.g2669, Scf00019.g2682, Scf00019.g2697, Scf00020.g2762, Scf00021.g2918, Scf00021.g2957, Scf00022.g2997, Scf00022.g3009,
Scf00022.g3022, Scf00022.g3024, Scf00022.g3054, Scf00023.g3097, Scf00024.g3192, Scf00024.g3244, Scf00024.g3247, Scf00025.g3274, Scf00025.g3300, Scf00025.g3301, Scf00026.g3413, Scf00027.g3429, Scf00027.g3443, Scf00027.g3446, Scf00027.g3452, Scf00028.g3528, Scf00028.g3596, Scf00028.g3608, Scf00029.g3647, Scf00029.g3648, Scf00029.g3671, Scf00029.g3677, Scf00029.g3678, Scf00029.g3709, Scf00029.g3710,
Scf00031.g3890, Scf00032.g3987, Scf00034.g4159, Scf00034.g4172, Scf00035.g4235, Scf00035.g4243, Scf00035.g4244, Scf00036.g4303, Scf00036.g4324, Scf00036.g4335, Scf00037.g4399, Scf00037.g4430, Scf00037.g4440, Scf00037.g4443, Scf00038.g4488, Scf00038.g4511, Scf00038.g4514, Scf00038.g4526, Scf00039.g4587, Scf00039.g4588, Scf00040.g4670, Scf00040.g4682, Scf00041.g4763, Scf00042.g4830, Scf00042.g4849,
Scf00042.g4872, Scf00043.g4924, Scf00043.g4951, Scf00043.g4955, Scf00044.g4996, Scf00044.g5037, Scf00044.g5038, Scf00045.g5094, Scf00046.g5170, Scf00046.g5171, Scf00049.g5362, Scf00049.g5375, Scf00049.g5381, Scf00050.g5438, Scf00050.g5455, Scf00052.g5608, Scf00053.g5653, Scf00053.g5654, Scf00053.g5704, Scf00054.g5769, Scf00055.g5824, Scf00056.g5889, Scf00058.g6055, Scf00059.g6101, Scf00059.g6139,
Scf00060.g6146, Scf00060.g6159, Scf00060.g6185, Scf00061.g6283, Scf00065.g6492, Scf00066.g6561, Scf00069.g6774, Scf00071.g6836, Scf00071.g6840, Scf00072.g6881, Scf00072.g6903, Scf00073.g6931, Scf00073.g6942, Scf00075.g7064, Scf00076.g7080, Scf00076.g7099, Scf00076.g7133, Scf00077.g7146, Scf00077.g7148, Scf00078.g7194, Scf00078.g7220, Scf00078.g7234, Scf00078.g7240, Scf00078.g7241, Scf00079.g7276,
Scf00080.g7331, Scf00080.g7346, Scf00081.g7431, Scf00082.g7486, Scf00082.g7495, Scf00082.g7496, Scf00083.g7542, Scf00086.g7705, Scf00087.g7737, Scf00087.g7738, Scf00087.g7741, Scf00087.g7744, Scf00088.g7802, Scf00088.g7837, Scf00089.g7882, Scf00091.g7984, Scf00092.g8001, Scf00092.g8005, Scf00092.g8007, Scf00092.g8037, Scf00093.g8064, Scf00094.g8170, Scf00095.g8187, Scf00096.g8285, Scf00097.g8309,
Scf00097.g8312, Scf00098.g8382, Scf00099.g8405, Scf00100.g8419, Scf00101.g8507, Scf00101.g8508, Scf00101.g8542, Scf00102.g8555, Scf00102.g8586, Scf00105.g8700, Scf00105.g8702, Scf00105.g8703, Scf00105.g8714, Scf00105.g8715, Scf00108.g8842, Scf00111.g8981, Scf00111.g9020, Scf00114.g9141, Scf00115.g9173, Scf00115.g9174, Scf00115.g9175, Scf00115.g9226, Scf00116.g9258, Scf00116.g9266, Scf00116.g9269,
Scf00117.g9280, Scf00117.g9305, Scf00117.g9315, Scf00121.g9484, Scf00122.g9561, Scf00124.g9628, Scf00124.g9647, Scf00124.g9656, Scf00127.g9760, Scf00127.g9794, Scf00128.g9829, Scf00129.g9862, Scf00131.g9934, Scf00132.g9975, Scf00133.g10013, Scf00133.g10016, Scf00134.g10085, Scf00134.g10086, Scf00137.g10175, Scf00138.g10193, Scf00139.g10243, Scf00140.g10260, Scf00143.g10366, Scf00143.g10367, Scf00144.g10415,
Scf00146.g10467, Scf00146.g10482, Scf00146.g10490, Scf00146.g10494, Scf00146.g10495, Scf00147.g10508, Scf00148.g10548, Scf00149.g10630, Scf00150.g10647, Scf00151.g10669, Scf00151.g10670, Scf00151.g10695, Scf00151.g10696, Scf00151.g10711, Scf00152.g10722, Scf00153.g10754, Scf00153.g10763, Scf00154.g10803, Scf00155.g10840, Scf00156.g10849, Scf00156.g10850, Scf00158.g10936, Scf00158.g10953, Scf00159.g10983, Scf00159.g11009,
Scf00160.g11021, Scf00160.g11022, Scf00160.g11038, Scf00160.g11043, Scf00162.g11110, Scf00162.g11146, Scf00162.g11147, Scf00164.g11184, Scf00165.g11239, Scf00166.g11276, Scf00170.g11397, Scf00170.g11426, Scf00177.g11593, Scf00179.g11671, Scf00181.g11723, Scf00186.g11860, Scf00189.g11945, Scf00190.g11963, Scf00192.g12048, Scf00193.g12080, Scf00197.g12219, Scf00197.g12237, Scf00200.g12348, Scf00203.g12422, Scf00203.g12448,
Scf00204.g12481, Scf00204.g12482, Scf00205.g12522, Scf00206.g12557, Scf00208.g12615, Scf00208.g12618, Scf00210.g12651, Scf00214.g12797, Scf00215.g12830, Scf00217.g12912, Scf00220.g12980, Scf00220.g12985, Scf00222.g13040, Scf00223.g13074, Scf00224.g13078, Scf00228.g13196, Scf00238.g13512, Scf00241.g13559, Scf00241.g13571, Scf00245.g13666, Scf00247.g13715, Scf00250.g13770, Scf00250.g13788, Scf00253.g13857, Scf00255.g13911,
Scf00268.g14225, Scf00270.g14274, Scf00272.g14333, Scf00275.g14396, Scf00275.g14403, Scf00276.g14425, Scf00277.g14441, Scf00277.g14453, Scf00278.g14486, Scf00280.g14526, Scf00285.g14659, Scf00287.g14703, Scf00287.g14709, Scf00293.g14814, Scf00294.g14855, Scf00297.g14959, Scf00301.g15015, Scf00304.g15087, Scf00309.g15197, Scf00314.g15275, Scf00314.g15276, Scf00316.g15331, Scf00326.g15541, Scf00327.g15552, Scf00331.g15644,
Scf00332.g15655, Scf00332.g15662, Scf00333.g15674, Scf00333.g15680, Scf00336.g15729, Scf00336.g15730, Scf00338.g15778, Scf00348.g15986, Scf00351.g16058, Scf00351.g16064, Scf00357.g16191, Scf00359.g16222, Scf00360.g16243, Scf00360.g16245, Scf00363.g16307, Scf00363.g16308, Scf00363.g16313, Scf00365.g16340, Scf00368.g16396, Scf00368.g16401, Scf00371.g16434, Scf00376.g16531, Scf00376.g16550, Scf00378.g16586, Scf00378.g16595,
Scf00380.g16637, Scf00384.g16703, Scf00384.g16706, Scf00385.g16723, Scf00390.g16810, Scf00390.g16816, Scf00393.g16856, Scf00395.g16910, Scf00395.g16914, Scf00400.g17007, Scf00406.g17112, Scf00406.g17115, Scf00408.g17152, Scf00412.g17221, Scf00413.g17233, Scf00422.g17394, Scf00425.g17456, Scf00428.g17507, Scf00435.g17627, Scf00442.g17754, Scf00443.g17762, Scf00443.g17763, Scf00444.g17777, Scf00449.g17874, Scf00453.g17930,
Scf00453.g17942, Scf00462.g18083, Scf00466.g18139, Scf00467.g18152, Scf00467.g18153, Scf00467.g18156, Scf00467.g18157, Scf00472.g18235, Scf00473.g18252, Scf00474.g18263, Scf00476.g18287, Scf00488.g18505, Scf00488.g18510, Scf00488.g18511, Scf00497.g18637, Scf00500.g18684, Scf00508.g18781, Scf00509.g18804, Scf00512.g18842, Scf00518.g18937, Scf00524.g19015, Scf00530.g19065, Scf00545.g19292, Scf00550.g19342, Scf00551.g19350,
Scf00551.g19353, Scf00554.g19386, Scf00557.g19430, Scf00565.g19518, Scf00567.g19550, Scf00568.g19555, Scf00571.g19610, Scf00571.g19611, Scf00581.g19731, Scf00587.g19806, Scf00588.g19822, Scf00589.g19828, Scf00591.g19848, Scf00597.g19910, Scf00598.g19921, Scf00602.g19966, Scf00603.g19982, Scf00604.g20001, Scf00606.g20011, Scf00606.g20025, Scf00614.g20097, Scf00616.g20107, Scf00618.g20129, Scf00626.g20203, Scf00641.g20369,
Scf00642.g20386, Scf00645.g20413, Scf00646.g20419, Scf00655.g20523, Scf00655.g20524, Scf00661.g20575, Scf00662.g20585, Scf00669.g20666, Scf00671.g20681, Scf00674.g20700, Scf00684.g20777, Scf00684.g20780, Scf00696.g20905, Scf00696.g20906, Scf00697.g20910, Scf00698.g20920, Scf00706.g21002, Scf00707.g21015, Scf00710.g21041, Scf00712.g21058, Scf00724.g21172, Scf00727.g21194, Scf00743.g21346, Scf00746.g21378, Scf00750.g21407,
Scf00754.g21445, Scf00768.g21586, Scf00771.g21609, Scf00775.g21643, Scf00780.g21682, Scf00780.g21683, Scf00780.g21693, Scf00785.g21744, Scf00790.g21783, Scf00805.g21915, Scf00830.g22084, Scf00834.g22110, Scf00837.g22130, Scf00838.g22132, Scf00843.g22179, Scf00844.g22193, Scf00845.g22201, Scf00846.g22209, Scf00861.g22315, Scf00879.g22441, Scf00879.g22445, Scf00910.g22661, Scf00914.g22685, Scf00926.g22762, Scf00927.g22772,
Scf00946.g22876, Scf00947.g22878, Scf00951.g22910, Scf00951.g22911, Scf00952.g22919, Scf00970.g23034, Scf00972.g23048, Scf00982.g23102, Scf00984.g23115, Scf01003.g23210, Scf01005.g23216, Scf01005.g23217, Scf01007.g23228, Scf01035.g23388, Scf01041.g23419, Scf01041.g23421, Scf01095.g23691, Scf01125.g23830, Scf01141.g23907, Scf01157.g23986, Scf01157.g23987, Scf01164.g24009, Scf01183.g24075, Scf01226.g24226, Scf01279.g24391,
Scf01308.g24469, Scf01413.g24747, Scf01422.g24780, Scf01486.g24911, Scf01509.g24966, Scf01513.g24975, Scf01596.g25105, Scf01653.g25179, Scf01661.g25196, Scf01665.g25201, Scf01680.g25225, Scf01683.g25232, Scf01689.g25236, Scf01733.g25289, Scf01825.g25402, Scf01868.g25435, Scf01963.g25533, Scf01985.g25547, Scf01989.g25549, Scf02075.g25622, Scf02114.g25660, Scf02309.g25778, Scf02396.g25830, Scf02403.g25834, Scf02416.g25840,
Scf02560.g25914, Scf02605.g25934, Scf02710.g25982, Scf03041.g26104, Scf03293.g26182, Scf03314.g26191, Scf03447.g26218, Scf03524.g26244, Scf03615.g26261, Scf04013.g26353, Scf04345.g26435, Scf04379.g26446, Scf04387.g26451, Scf04581.g26506, Scf04762.g26555, Scf04762.g26556

Regulon: Scf00825.g22047 targets
